Organism: Kribbella shirazensis. Proteins placed by automatic annotation (unreviewed entries).

Sub-pathway: 7,8-diaminononanoate from 8-amino-7-oxononanoate (SAM route)
Step 1 of 1: adenosylmethionine--8-amino-7-oxononanoate transaminase (EC 2.6.1.62). Genes: bioA (BJY22_002316, A0A7X6A0Y9)
  (8S)-8-amino-7-oxononanoate + S-adenosyl-L-methionine = S-adenosyl-4-methylsulfanyl-2-oxobutanoate + (7R,8S)-7,8-diammoniononanoate [RHEA:16861]

Sub-pathway: biotin from 7,8-diaminononanoate
Step 1 of 2: dethiobiotin synthase (EC 6.3.3.3). Genes: bioD (BJY22_002318, A0A7X5ZZW5)
  (7R,8S)-7,8-diammoniononanoate + CO2 + ATP = (4R,5S)-dethiobiotin + ADP + phosphate + 3 H(+) [RHEA:15805]
Step 2 of 2: biotin synthase (EC 2.8.1.6). Genes: bioB (BJY22_002313, A0A7X5V9B3)
  (4R,5S)-dethiobiotin + (sulfur carrier)-SH + 2 reduced [2Fe-2S]-[ferredoxin] + 2 S-adenosyl-L-methionine = (sulfur carrier)-H + biotin + 2 5'-deoxyadenosine + 2 L-methionine + 2 oxidized [2Fe-2S]-[ferredoxin] [RHEA:22060]

Pathway: biotin biosynthesis (cofactor biosynthesis) in Kribbella shirazensis.
